A KEGG organism pathway
Organism: Shewanella piezotolerans (Prokaryotes > Bacteria > other Gammaproteobacteria > Shewanella)
Projected from a reference pathway through KEGG orthologs, so not all of it need apply to this organism.

[Genes]
swp_3796: NUDIX hydrolase [K08311; EC 3.6.1.-]
swp_3056: Ribonuclease E [K08300; EC 3.1.26.12]
swp_0435: Helicase, DEAD box [K03732; EC 5.6.2.7]
swp_1356: Enolase [K01689; EC 4.2.1.11]
swp_1223: Polyribonucleotide nucleotidyltransferase [K00962; EC 2.7.7.8]
swp_0800: Helicase, DEAD box [K11927; EC 5.6.2.7]
swp_1246: ATP-dependent RNA helicase, DEAD box family [K11927; EC 5.6.2.7]
swp_1665: Helicase, DEAD box [K11927; EC 5.6.2.7]
swp_3564: Helicase, DEAD box [K11927; EC 5.6.2.7]
swp_3652: Helicase, DEAD box [K11927; EC 5.6.2.7]
swp_4204: ATP-dependent RNA helicase, DEAD box family [K11927; EC 5.6.2.7]
swp_0706: 3'-5' exoribonuclease, VacB and RNase II [K12573; EC 3.1.13.1]
swp_4551: Helicase:DbpA, RNA-binding:DEAD/DEAH box helicase [K05592; EC 5.6.2.7]
swp_2211: ATP-dependent DNA helicase RecQ [K03654; EC 5.6.2.4]
swp_2597: ATP-dependent DNA helicase RecQ [K03654; EC 5.6.2.4]
swp_0433: Transcription termination factor Rho [K03628]
swp_1196: Heat shock protein Hsp70 [K04043]
swp_0586: Chaperonin GroEL [K04077; EC 5.6.1.7]
swp_0789: Small nuclear ribonucleoprotein (Sm protein) [K03666]
swp_4388: PolyA polymerase [K00970; EC 2.7.7.19]

This pathway is RNA degradation - Shewanella piezotolerans.
KEGG pathway swp03018
Class: Genetic Information Processing > Folding, sorting and degradation

The correct processing, quality control and turnover of cellular RNA molecules are critical to many aspects in the expression of genetic information. In eukaryotes, two major pathways of mRNA decay exist and both pathways are initiated by poly(A) shortening of the mRNA. In the 5' to 3' pathway, this is followed by decapping which then permits the 5' to 3' exonucleolytic degradation of transcripts. In the 3' to 5' pathway, the exosome, a large multisubunit complex, plays a key role. The exosome exists in archaeal cells, too. In bacteria, endoribonuclease E, a key enzyme involved in RNA decay and processing, organizes a protein complex called degradosome. RNase E or R interacts with the phosphate-dependent exoribonuclease polynucleotide phosphorylase, DEAD-box helicases, and additional factors in the RNA-degrading complex.
